UMP biosynthesis via salvage pathway in Tessaracoccus defluvii

Class: Pyrimidine metabolism. Proteins placed by automatic annotation (unreviewed entries).

Sub-pathway: uracil from uridine (phosphorylase route)
Step 1 of 1: uridine phosphorylase (EC 2.4.2.3); pyrimidine-nucleoside phosphorylase (EC 2.4.2.2). Genes: udp (H9L22_13155, A0A7H0H3S2)
  uridine + phosphate = alpha-D-ribose 1-phosphate + uracil [RHEA:24388]

Sub-pathway: UMP from uracil
Step 1 of 1: uracil phosphoribosyltransferase (EC 2.4.2.9). Genes: upp (H9L22_12490, A0A7H0H3G2)
  UMP + diphosphate = 5-phospho-alpha-D-ribose 1-diphosphate + uracil [RHEA:13017]
